FMN biosynthesis in Flagellimonas olearia

Class: Cofactor biosynthesis. Proteins placed by automatic annotation (unreviewed entries).

Sub-pathway: FMN from riboflavin (ATP route)
Step 1 of 1: riboflavin kinase (EC 2.7.1.26); FAD synthase (EC 2.7.7.2). Genes: DN53_17480 (A0A444VJG5)
  riboflavin + ATP = FMN + ADP + H(+) [RHEA:14357]
  FMN + ATP + H(+) = FAD + diphosphate [RHEA:17237]
